Organism: Glycine max
Source: MapMan bin assignment (PLAZA 5.0)

Genes assigned to this bin (8):
- LOC100814303 (uncharacterized LOC100814303)
- LOC100816878 (uncharacterized LOC100816878)
- LOC100796695 (uncharacterized LOC100796695)
- LOC100783134 (uncharacterized LOC100783134)
- LOC100804676 (uncharacterized LOC100804676)
- LOC100819083 (uncharacterized LOC100819083)
- LOC100795802 (uncharacterized LOC100795802)
- LOC100776889 (uncharacterized protein DDB_G0280205)

MapMan bin: Cytoskeleton organisation > microfilament network > myosin microfilament-based motor protein activities > myosin adaptor protein (MadA)
Identifier: 20.2.4.4
Parent bin: Cytoskeleton organisation > microfilament network > myosin microfilament-based motor protein activities
